# Vesicle trafficking > post-Golgi trafficking > target membrane fusion > membrane fusion complexes > Qb-type SNARE components > membrin-group component

Organism: Daucus carota
Source: MapMan bin assignment (PLAZA 5.0)

Genes assigned to this bin (1):
- DCAR_013483

Identifier: 22.3.5.1.2.2
Parent bin: Vesicle trafficking > post-Golgi trafficking > target membrane fusion > membrane fusion complexes > Qb-type SNARE components
